L-methionine biosynthesis via de novo pathway in Aliigemmobacter aestuarii

Class: Amino-acid biosynthesis. Proteins placed by automatic annotation (unreviewed entries).

Sub-pathway: L-homocysteine from O-succinyl-L-homoserine
Step 1 of 1. Genes: metZ (E7811_14420, A0A4S3MKI1)
  O-succinyl-L-homoserine + hydrogen sulfide = L-homocysteine + succinate [RHEA:27826]

Sub-pathway: L-homoserine from L-aspartate
Step 1 of 3: aspartate kinase (EC 2.7.2.4). Genes: E7811_14335 (A0A4S3MN02)
  L-aspartate + ATP = 4-phospho-L-aspartate + ADP [RHEA:23776]
Step 2 of 3: aspartate-semialdehyde dehydrogenase (EC 1.2.1.11). Genes: asd (E7811_08505, A0A4S3MU70)
  L-aspartate 4-semialdehyde + phosphate + NADP(+) = 4-phospho-L-aspartate + NADPH + H(+) [RHEA:24284]

Sub-pathway: O-acetyl-L-homoserine from L-homoserine
Step 1 of 1: homoserine O-acetyltransferase (EC 2.3.1.31). Genes: metAA (E7811_12980, A0A4S3MLF5)
  L-homoserine + acetyl-CoA = O-acetyl-L-homoserine + CoA [RHEA:13701]

Not placed at a step:
Other members. Genes: E7811_02670 (A0A4S3MQD7)
